Stfa2l1
Organism: Rattus norvegicus (translated from human by orthology)
Evidence: text mining, prediction, high-throughput screens or automatic expansion of pathway diagrams; not curated as such by hand
Identifier: A0A9K3Y852

Text-mined or predicted regulation:
1. Tfap2a induces transcription of Stfa2l1 [ExTRI, RegNetwork, TRED, DoRothEA confidence D; PMID 11095974]
2. Tfap2d induces transcription of Stfa2l1 [ExTRI; PMID 11095974]
3. Transcription factors without a cited paper, each regulates transcription of Stfa2l1: A0A8I5ZMQ8, Ebf1, Ep300, Nfkb1, Pax5, Rad21, Smc3, Spi1 [ENCODE-distal]; Atf4 [HOCOMOCO, JASPAR, ReMap, DoRothEA confidence C]; Foxa1, Runx1, Tal1 [PAZAR, DoRothEA confidence D]